A KEGG organism pathway
Organism: Candidatus Francisella endociliophora (Prokaryotes > Bacteria > other Gammaproteobacteria > Francisella)
Derived from the reference map by orthology, which does not show that the pathway is active here.
Only part of this genome's gene assignments is listed here.

Reactions:
- Glycine => L-Serine. 5,10-Methylenetetrahydrofolate + Glycine + H2O <=> Tetrahydrofolate + L-Serine (R00945, EC 2.1.2.1). Catalysed by glycine hydroxymethyltransferase: glyA (LO80_02925).
- Glycine => Ammonia. Glycine + Tetrahydrofolate + NAD+ <=> 5,10-Methylenetetrahydrofolate + Ammonia + CO2 + NADH + H+ (R01221, EC 1.4.1.27). Catalysed by glycine cleavage system T protein (aminomethyltransferase): gcvT (LO80_03975).
- Acetyl-CoA + Oxaloacetate <=> Citrate. Citrate + CoA <=> Acetyl-CoA + H2O + Oxaloacetate (R00351, EC 2.3.3.1). Catalysed by citrate synthase: gltA (LO80_05480).
- L-Glutamate => L-Glutamine. ATP + L-Glutamate + Ammonia <=> ADP + Orthophosphate + L-Glutamine (R00253, EC 6.3.1.2). Catalysed by glutamine synthetase: LO80_07085.
- Acetate => Acetyl-CoA. ATP + Acetate + CoA <=> AMP + Diphosphate + Acetyl-CoA (R00235, EC 6.2.1.1). Catalysed by acetyl-CoA synthetase: LO80_00285.

This pathway is Glyoxylate and dicarboxylate metabolism - Candidatus Francisella endociliophora.
KEGG pathway frf00630
Class: Metabolism > Carbohydrate metabolism
